A KEGG organism pathway
Organism: Sulfuriferula plumbiphila (Prokaryotes > Bacteria > Betaproteobacteria > Sulfuriferula)
Genes are placed on KEGG's reference pathway by orthology. The organism may not use every step.

[Reactions]
  Acetyl-CoA => Malonyl-CoA. ATP + Acetyl-CoA + HCO3- <=> ADP + Orthophosphate + Malonyl-CoA (R00742, EC 6.4.1.2). Catalysed by acetyl-CoA carboxylase, biotin carboxylase subunit: accC (SFPGR_01580); acetyl-CoA carboxylase carboxyl transferase subunit alpha: accA (SFPGR_08980); acetyl-CoA carboxylase carboxyl transferase subunit beta: accD (SFPGR_10690); acetyl-CoA carboxylase biotin carboxyl carrier protein: fabE (SFPGR_01570).
  Succinate <=> Fumarate. Quinone + Succinate <=> Hydroquinone + Fumarate (R02164, EC 1.3.5.1). Catalysed by succinate dehydrogenase flavoprotein subunit: sdhA (SFPGR_12140); succinate dehydrogenase iron-sulfur subunit: sdhB (SFPGR_12150); succinate dehydrogenase cytochrome b subunit: SFPGR_12120; succinate dehydrogenase membrane anchor subunit: sdhD (SFPGR_12130).
  Pyruvate => Phosphoenolpyruvate. ATP + Pyruvate + H2O <=> AMP + Phosphoenolpyruvate + Orthophosphate (R00199, EC 2.7.9.2). Catalysed by pyruvate, water dikinase: ppsA (SFPGR_24540).
  Pyruvate => Oxaloacetate. ATP + Pyruvate + HCO3- <=> ADP + Orthophosphate + Oxaloacetate (R00344, EC 6.4.1.1). Catalysed by pyruvate carboxylase subunit A: SFPGR_22780; pyruvate carboxylase subunit B: SFPGR_22790.
  Succinate => Succinyl-CoA. ATP + Succinate + CoA <=> ADP + Orthophosphate + Succinyl-CoA (R00405, EC 6.2.1.5). Catalysed by succinyl-CoA synthetase alpha subunit: sucD (SFPGR_13400); succinyl-CoA synthetase beta subunit: sucC (SFPGR_13390).
  2-Oxoglutarate => Isocitrate. Isocitrate + NADP+ <=> 2-Oxoglutarate + CO2 + NADPH + H+ (R00267, EC 1.1.1.42). Catalysed by isocitrate dehydrogenase: icd (SFPGR_23730).
  Isocitrate => cis-Aconitate. Isocitrate <=> cis-Aconitate + H2O (R01900, EC 4.2.1.3). Catalysed by aconitate hydratase: SFPGR_11990.
  cis-Aconitate => Citrate. Citrate <=> cis-Aconitate + H2O (R01325, EC 4.2.1.3). Catalysed by aconitate hydratase: SFPGR_11990.
  10-Formyltetrahydrofolate => 5,10-Methenyltetrahydrofolate. 5,10-Methenyltetrahydrofolate + H2O <=> 10-Formyltetrahydrofolate + H+ (R01655, EC 3.5.4.9). Catalysed by methylenetetrahydrofolate dehydrogenase (NADP+) / methenyltetrahydrofolate cyclohydrolase: folD_1 (SFPGR_21880), folD_2 (SFPGR_25770).
  5,10-Methenyltetrahydrofolate => 5,10-Methylenetetrahydrofolate. 5,10-Methylenetetrahydrofolate + NADP+ <=> 5,10-Methenyltetrahydrofolate + NADPH (R01220, EC 1.5.1.5). Catalysed by methylenetetrahydrofolate dehydrogenase (NADP+) / methenyltetrahydrofolate cyclohydrolase: folD_1, folD_2.
  5,10-Methylenetetrahydrofolate => 5-Methyltetrahydrofolate. 5-Methyltetrahydrofolate + NAD+ <=> 5,10-Methylenetetrahydrofolate + NADH + H+ (R07168, EC 1.5.1.54). Catalysed by methylenetetrahydrofolate reductase (NADH): metF (SFPGR_00800), met13 (SFPGR_21780).
  Acetate => Acetyl-CoA. ATP + Acetate + CoA <=> AMP + Diphosphate + Acetyl-CoA (R00235, EC 6.2.1.1). Catalysed by acetyl-CoA synthetase: acsA (SFPGR_27160).

Name of this pathway: Carbon fixation pathways in prokaryotes - Sulfuriferula plumbiphila
KEGG pathway splb00720
Class: Metabolism > Energy metabolism
